# Riboflavin metabolism - Uruburuella suis
KEGG pathway usu00740
Organism: Uruburuella suis (Prokaryotes > Bacteria > Betaproteobacteria > Uruburuella)
The steps and any description are KEGG's general ones. This genome's genes are matched to them by orthology.
Class: Metabolism > Metabolism of cofactors and vitamins

Riboflavin biosynthesis, plants and bacteria, GTP => riboflavin/FMN/FAD (module M00125, partly present):
1) GTP => 2,5-Diamino-6-(5-phospho-D-ribosylamino)pyrimidin-4(3H)-one. GTP + 4 H2O <=> Formate + 2,5-Diamino-6-(5-phospho-D-ribosylamino)pyrimidin-4(3H)-one + 2 Orthophosphate (R00425, EC 3.5.4.25). Catalysed by GTP cyclohydrolase II: ribA (LVJ78_04545); 3,4-dihydroxy 2-butanone 4-phosphate synthase / GTP cyclohydrolase II: ribB (LVJ78_07715).
2) 2,5-Diamino-6-(5-phospho-D-ribosylamino)pyrimidin-4(3H)-one => 5-Amino-6-(5'-phosphoribosylamino)uracil. 2,5-Diamino-6-(5-phospho-D-ribosylamino)pyrimidin-4(3H)-one + H2O <=> 5-Amino-6-(5'-phosphoribosylamino)uracil + Ammonia (R03459, EC 3.5.4.26). Catalysed by diaminohydroxyphosphoribosylaminopyrimidine deaminase / 5-amino-6-(5-phosphoribosylamino)uracil reductase: ribD (LVJ78_01890).
3) 5-Amino-6-(5'-phosphoribosylamino)uracil => 5-Amino-6-(5'-phospho-D-ribitylamino)uracil. 5-Amino-6-(5'-phospho-D-ribitylamino)uracil + NADP+ <=> 5-Amino-6-(5'-phosphoribosylamino)uracil + NADPH + H+ (R03458, EC 1.1.1.193). Catalysed by diaminohydroxyphosphoribosylaminopyrimidine deaminase / 5-amino-6-(5-phosphoribosylamino)uracil reductase: ribD.
4) 5-Amino-6-(5'-phospho-D-ribitylamino)uracil => 5-Amino-6-(1-D-ribitylamino)uracil. Reaction R07280. No gene is listed for this step.
5) New starting compound: D-Ribulose 5-phosphate => L-3,4-Dihydroxybutan-2-one 4-phosphate. D-Ribulose 5-phosphate <=> L-3,4-Dihydroxybutan-2-one 4-phosphate + Formate (R07281, EC 4.1.99.12). Catalysed by 3,4-dihydroxy 2-butanone 4-phosphate synthase / GTP cyclohydrolase II: ribB.
6) 5-Amino-6-(1-D-ribitylamino)uracil + L-3,4-Dihydroxybutan-2-one 4-phosphate => 6,7-Dimethyl-8-(D-ribityl)lumazine. 5-Amino-6-(1-D-ribitylamino)uracil + L-3,4-Dihydroxybutan-2-one 4-phosphate <=> 6,7-Dimethyl-8-(D-ribityl)lumazine + 2 H2O + Orthophosphate (R04457, EC 2.5.1.78). Catalysed by 6,7-dimethyl-8-ribityllumazine synthase: ribH (LVJ78_11025).
7) 6,7-Dimethyl-8-(D-ribityl)lumazine => Riboflavin. 2 6,7-Dimethyl-8-(D-ribityl)lumazine <=> Riboflavin + 5-Amino-6-(1-D-ribitylamino)uracil (R00066, EC 2.5.1.9). Catalysed by riboflavin synthase: LVJ78_06345.
8) Riboflavin => FMN. ATP + Riboflavin <=> ADP + FMN (R00549, EC 2.7.1.26). Catalysed by riboflavin kinase / FMN adenylyltransferase: ribF (LVJ78_04685).
9) FMN => FAD. ATP + FMN <=> Diphosphate + FAD (R00161, EC 2.7.7.2). Catalysed by riboflavin kinase / FMN adenylyltransferase: ribF.

Further reactions:
FMN => Reduced FMN. Reduced FMN + NAD+ <=> FMN + NADH + H+ (R05705, EC 1.5.1.36, 1.5.1.39). Catalysed by flavin reductase (NADH): hpaC (LVJ78_01785); FMN reductase [NAD(P)H]: LVJ78_06440.
Dimethylallyl phosphate + Reduced FMN => Prenylated FMNH2. Dimethylallyl phosphate + Reduced FMN <=> Prenylated FMNH2 + Orthophosphate (R11225, EC 2.5.1.129). Catalysed by flavin prenyltransferase: LVJ78_09085.
FMN => Reduced FMN. Reduced FMN + NADP+ <=> FMN + NADPH + H+ (R05706, EC 1.5.1.39). Catalysed by FMN reductase [NAD(P)H]: LVJ78_06440.
Riboflavin => Reduced riboflavin. Reduced riboflavin + NAD+ <=> Riboflavin + NADH + H+ (R09750, EC 1.5.1.36). Catalysed by flavin reductase (NADH): hpaC.
FAD => FADH2. FADH2 + NAD+ <=> FAD + NADH + H+ (R09748, EC 1.5.1.36). Catalysed by flavin reductase (NADH): hpaC.
Dimethylallyl diphosphate => Dimethylallyl phosphate. Dimethylallyl diphosphate + H2O <=> Dimethylallyl phosphate + Orthophosphate (R12896, EC 3.6.1.-). Catalysed by ADP-ribose diphosphatase: LVJ78_05870.
Prenol => Dimethylallyl phosphate. Prenol + ATP <=> Dimethylallyl phosphate + ADP (R12897, EC 2.7.1.-). Catalysed by hydroxyethylthiazole kinase: thiM (LVJ78_03200).
